Mismatch repair - Rhizophagus irregularis
KEGG pathway rie03430
Organism: Rhizophagus irregularis (Eukaryotes > Fungi > Fungi incertae sedis > Mucoromycota)
Genes are placed on KEGG's reference pathway by orthology. The organism may not use every step.
Class: Genetic Information Processing > Replication and repair

DNA mismatch repair (MMR) is a highly conserved biological pathway that plays a key role in maintaining genomic stability. MMR corrects DNA mismatches generated during DNA replication, thereby preventing mutations from becoming permanent in dividing cells. MMR also suppresses homologous recombination and was recently shown to play a role in DNA damage signaling. Defects in MMR are associated with genome-wide instability, predisposition to certain types of cancer including HNPCC, resistance to certain chemotherapeutic agents, and abnormalities in meiosis and sterility in mammalian systems. The Escherichia coli MMR pathway has been extensively studied and is well characterized. In E. coli, the mismatch-activated MutS-MutL-ATP complex licenses MutH to incise the nearest unmethylated GATC sequence. UvrD and an exonuclease generate a gap. This gap is filled by pol III and DNA ligase. The GATC sites are then methylated by Dam. Several human MMR proteins have been identified based on their homology to E. coli MMR proteins. These include human homologs of MutS and MutL. Although E. coli MutS and MutL proteins are homodimers, human MutS and MutL homologs are heterodimers. The role of hemimethylated dGATC sites as a signal for strand discrimination is not conserved from E. coli to human. Human MMR is presumed to be nick-directed in vivo, and is thought to discriminate daughter and template strands using a strand-specific nick.

Genes
OCT59_001870: replication factor A1 [K07466]
OCT59_005575: DNA mismatch repair protein MSH6 [K08737]
OCT59_008117: DNA polymerase delta subunit 4 [K03505]
OCT59_010791: uncharacterized protein [K10756]
OCT59_011139: DNA mismatch repair protein MSH2 [K08735]
OCT59_013914: DNA mismatch repair protein PMS2 [K10858]
OCT59_014976: uncharacterized protein [K10755]
OCT59_016786: DNA mismatch repair protein MLH1 [K08734]
OCT59_018542: DNA ligase 1 [K10747; EC 6.5.1.1, 6.5.1.6, 6.5.1.7]
OCT59_019526: uncharacterized protein [K10756]
OCT59_021479: proliferating cell nuclear antigen [K04802]
OCT59_021735: uncharacterized protein [K10755]
OCT59_022453: DNA polymerase delta subunit 2 [K02328]
OCT59_022747: DNA polymerase delta subunit 4 [K03505]
OCT59_022750: exonuclease 1 [K10746; EC 3.1.-.-]
OCT59_025110: replication factor A2 [K10739]
OCT59_028204: replication factor C subunit 1 [K10754]
OCT59_029751: replication factor A3 [K10740]
